Tetrahydrofolate biosynthesis I

Organism: Arabidopsis thaliana
Source: Plant Reactome R-ATH-1119265; GO: tetrahydrofolate biosynthetic process (GO:0046654)

Inferred computationally, by protein orthology, from the curated rice pathway; names of forms and residue numbers follow that pathway's proteins.

Parent pathway: Cofactor biosyntheses

Steps, following the curated links (steps without a link are placed after those that make their inputs):

Step 1. dihydroneopterin aldolase
dihydroneopterin => glycolaldehyde + 6-hydroxymethyl-dihydropterin
Location: cytosol
Enzyme or catalyst: Homologues of dihydroneopterin aldolase (LOC_OS08G44210.1), dihydroneopterin aldolase activity (EC 4.1.2.25)
Where:
  dihydroneopterin = 7,8-dihydroneopterin
  Homologues of dihydroneopterin aldolase (LOC_OS08G44210.1) = any of FOLB2, FOLB3, FOLB1
Followed by: step 2

Step 2. 2-amino-4-hydroxy-6-hydroxymethyldihydropteridine pyrophosphokinase
6-hydroxymethyl-dihydropterin + ATP => 2-amino-4-hydroxy-6-hydroxymethyl-7,8-dihydropteridine diphosphate + AMP
Location: cytosol
Enzyme or catalyst: Homologues of folic acid synthesis protein (LOC_OS07G42632.1), 2-amino-4-hydroxy-6-hydroxymethyldihydropteridine diphosphokinase activity (EC 2.7.6.3)
Where:
  2-amino-4-hydroxy-6-hydroxymethyl-7,8-dihydropteridine diphosphate = (2-amino-4-hydroxy-7,8-dihydropteridin-6-yl)methyl trihydrogen diphosphate
  Homologues of folic acid synthesis protein (LOC_OS07G42632.1) = any of AT1G69190, AT4G30000
Followed by: step 3

Step 3. Dihydropteroate synthase
ABENZ + 2-amino-4-hydroxy-6-hydroxymethyl-7,8-dihydropteridine diphosphate => 7,8-dihydropteroate + PPi
Location: cytosol
Enzyme or catalyst: dihydropteroate synthase, dihydropteroate synthase activity (EC 2.5.1.15)
Where:
  ABENZ = 4-aminobenzoic acid
  7,8-dihydropteroate = 7,8-dihydropteroic acid
  dihydropteroate synthase = any of Homologues of folic acid synthesis protein (LOC_OS07G42632.1), AT1G15130

Step 4. dihydrofolate reductase
DHF + NADPH + H+ => NADP+ + THF
Location: cytosol
Enzyme or catalyst: AT2G21550, dihydrofolate reductase activity (EC 1.5.1.3)
Where:
  DHF = dihydrofolate(2-)
  THF = (6S)-5,6,7,8-tetrahydrofolate(2-)
Leads on, in another pathway, to: folylpolyglutamate synthetase (in Folate polyglutamylation I); tetrahydrofolate synthase (in Tetrahydrofolate biosynthesis II); Glycine hydroxymethyltransferase (in Glycine biosynthesis I); Glycine hydroxymethyltransferase II (in Folate polyglutamylation I)

Step 5. phosphoribosylglycinamide formyltransferase
10-formyl-THF + PRGA => N-Formyl-GAR + THF
Location: cytosol
Enzyme or catalyst: AT1G31220, phosphoribosylglycinamide formyltransferase activity (EC 2.1.2.2)
Where:
  10-formyl-THF = 10-formyltetrahydrofolate(2-)
  PRGA = N(1)-(5-phospho-beta-D-ribosyl)glycinamide(1-)
  N-Formyl-GAR = N(2)-formyl-N(1)-(5-phospho-beta-D-ribosyl)glycinamide(2-)

Genes (8): AT1G15130, AT1G31220, AT1G69190, AT2G21550, AT4G30000, FOLB1, FOLB2, FOLB3